Pantothenate and CoA biosynthesis - Corynebacterium kroppenstedtii
KEGG pathway ckp00770
Organism: Corynebacterium kroppenstedtii (Prokaryotes > Bacteria > Actinomycetota > Corynebacterium)
Derived from the reference map by orthology, which does not show that the pathway is active here.
Class: Metabolism > Metabolism of cofactors and vitamins

[Coenzyme A biosynthesis, pantothenate => CoA (module M00120, complete in this genome)]
1. Pantothenate => D-4'-Phosphopantothenate. ATP + Pantothenate <=> ADP + D-4'-Phosphopantothenate (R03018, EC 2.7.1.33). Catalysed by type I pantothenate kinase: ckrop_0568.
2. D-4'-Phosphopantothenate => (R)-4'-Phosphopantothenoyl-L-cysteine. CTP + D-4'-Phosphopantothenate + L-Cysteine <=> CMP + Diphosphate + (R)-4'-Phosphopantothenoyl-L-cysteine (R04231, EC 6.3.2.5). Catalysed by phosphopantothenoylcysteine decarboxylase / phosphopantothenate---cysteine ligase: ckrop_0985.
3. (R)-4'-Phosphopantothenoyl-L-cysteine => Pantetheine 4'-phosphate. (R)-4'-Phosphopantothenoyl-L-cysteine <=> Pantetheine 4'-phosphate + CO2 (R03269, EC 4.1.1.36). Catalysed by phosphopantothenoylcysteine decarboxylase / phosphopantothenate---cysteine ligase: ckrop_0985.
4. Pantetheine 4'-phosphate <=> Dephospho-CoA. ATP + Pantetheine 4'-phosphate <=> Diphosphate + Dephospho-CoA (R03035, EC 2.7.7.3). Catalysed by pantetheine-phosphate adenylyltransferase: ckrop_1199.
5. Dephospho-CoA => CoA. ATP + Dephospho-CoA <=> ADP + CoA (R00130, EC 2.7.1.24). Catalysed by dephospho-CoA kinase: ckrop_0821.

[Pantothenate biosynthesis, valine/L-aspartate => pantothenate (module M00119, partly present)]
1. L-Valine <=> 3-Methyl-2-oxobutanoic acid. L-Valine + 2-Oxoglutarate <=> 3-Methyl-2-oxobutanoic acid + L-Glutamate (R01214, EC 2.6.1.42). Catalysed by branched-chain amino acid aminotransferase: ckrop_0701.
2. 3-Methyl-2-oxobutanoic acid => 2-Dehydropantoate. 5,10-Methylenetetrahydrofolate + 3-Methyl-2-oxobutanoic acid + H2O <=> Tetrahydrofolate + 2-Dehydropantoate (R01226, EC 2.1.2.11). Catalysed by 3-methyl-2-oxobutanoate hydroxymethyltransferase: ckrop_0688.
3. 2-Dehydropantoate <=> (R)-Pantoate. Reaction R02472. No gene is listed for this step.
4. New starting compound: L-Aspartate => beta-Alanine. Reaction R00489. No gene is listed for this step.
5. (R)-Pantoate + beta-Alanine => Pantothenate. ATP + (R)-Pantoate + beta-Alanine <=> AMP + Diphosphate + Pantothenate (R02473, EC 6.3.2.1). Catalysed by pantoate--beta-alanine ligase: ckrop_1645.

[Further reactions]
- Pyruvate => (S)-2-Acetolactate. (S)-2-Acetolactate + CO2 <=> 2 Pyruvate (R00226, EC 2.2.1.6). Catalysed by acetolactate synthase I/II/III large subunit: alsS (ckrop_0594), ilvB (ckrop_1239); acetolactate synthase I/III small subunit: ckrop_1238.
- (S)-2-Acetolactate => (R)-2,3-Dihydroxy-3-methylbutanoate. (R)-2,3-Dihydroxy-3-methylbutanoate + NADP+ <=> (S)-2-Acetolactate + NADPH + H+ (R04439, EC 1.1.1.86). Catalysed by ketol-acid reductoisomerase: ckrop_1237.
- (R)-2,3-Dihydroxy-3-methylbutanoate => 3-Methyl-2-oxobutanoic acid. (R)-2,3-Dihydroxy-3-methylbutanoate <=> 3-Methyl-2-oxobutanoic acid + H2O (R04441, EC 4.2.1.9). Catalysed by dihydroxy-acid dehydratase: ckrop_1242.
- Pantetheine => Pantetheine 4'-phosphate. ATP + Pantetheine <=> ADP + Pantetheine 4'-phosphate (R02971, EC 2.7.1.33). Catalysed by type I pantothenate kinase: ckrop_0568.
- N-((R)-Pantothenoyl)-L-cysteine => (R)-4'-Phosphopantothenoyl-L-cysteine. ATP + N-((R)-Pantothenoyl)-L-cysteine <=> ADP + (R)-4'-Phosphopantothenoyl-L-cysteine (R04391, EC 2.7.1.33). Catalysed by type I pantothenate kinase: ckrop_0568.

[Modules complete in this genome]
- Valine/isoleucine biosynthesis, pyruvate => valine / 2-oxobutanoate => isoleucine (M00019)
- Coenzyme A biosynthesis, pantothenate => CoA (M00120)
